A KEGG organism pathway
Organism: Phreatobacter stygius (Prokaryotes > Bacteria > Alphaproteobacteria > Phreatobacter)
Projected from a reference pathway through KEGG orthologs, so not all of it need apply to this organism.

[Reactions]
di-trans,poly-cis-Undecaprenyl diphosphate => di-trans,poly-cis-Undecaprenyl phosphate. di-trans,poly-cis-Undecaprenyl diphosphate + H2O <=> di-trans,poly-cis-Undecaprenyl phosphate + Orthophosphate (R05627, EC 3.6.1.27). Catalysed by undecaprenyl-diphosphatase: E8M01_15915; undecaprenyl-diphosphatase: E8M01_04820.
N-Acetyl-alpha-D-glucosaminyl-diphospho-ditrans,octacis-undecaprenol + UDP-N-acetyl-D-mannosamine => N-Acetyl-beta-D-mannosaminyl-(1->4)-N-acetyl-alpha-D-glucosaminyl-diphospho-ditrans,octacis-undecaprenol. UDP-N-acetyl-D-mannosamine + N-Acetyl-alpha-D-glucosaminyl-diphospho-ditrans,octacis-undecaprenol <=> N-Acetyl-beta-D-mannosaminyl-(1->4)-N-acetyl-alpha-D-glucosaminyl-diphospho-ditrans,octacis-undecaprenol + UDP (R06129, EC 2.4.1.187). Catalysed by N-acetylglucosaminyldiphosphoundecaprenol N-acetyl-beta-D-mannosaminyltransferase: E8M01_05265.

This pathway is Teichoic acid biosynthesis - Phreatobacter stygius.
KEGG pathway pstg00552
Class: Metabolism > Glycan biosynthesis and metabolism
